Solute transport > carrier-mediated transport > DMT superfamily > NST-TPT group > phosphometabolite transporter (KVAG)
Physcomitrium patens, MapMan bin assignment (PLAZA 5.0)

Identifier: 24.2.1.1.2
Parent bin: Solute transport > carrier-mediated transport > DMT superfamily > NST-TPT group

Genes assigned to this bin (2):
- LOC112277785 (UDP-galactose transporter 1)
- LOC112281659 (UDP-galactose transporter 1)
